Regulon: BnaA10g24930D targets
Species: Brassica napus
Database: PlantRegMap
Method: promoter motif matches that lie in conserved elements or pass the FunTFBS conservation filter

Targets with a functional binding site (FunTFBS) (1140):
BnaA01g00120D, BnaA01g00890D, BnaA01g01290D, BnaA01g01580D, BnaA01g01590D, BnaA01g01680D, BnaA01g02280D, BnaA01g02840D, BnaA01g03050D, BnaA01g03870D, BnaA01g04450D, BnaA01g05180D, BnaA01g05970D, BnaA01g07210D, BnaA01g08390D, BnaA01g08640D, BnaA01g08750D, BnaA01g08960D, BnaA01g10510D, BnaA01g12080D, BnaA01g12460D, BnaA01g15180D, BnaA01g16640D, BnaA01g17600D, BnaA01g17900D,
BnaA01g18090D, BnaA01g18890D, BnaA01g19090D, BnaA01g20060D, BnaA01g20800D, BnaA01g26720D, BnaA01g27560D, BNAA01G27880D, BnaA01g29500D, BnaA01g29550D, BnaA01g31180D, BnaA01g31790D, BnaA01g32090D, BnaA01g32340D, BnaA01g33370D, BnaA01g33490D, BnaA01g35140D, BnaA01g36440D, BnaA02g00770D, BnaA02g00900D, BnaA02g01580D, BnaA02g01970D, BnaA02g02060D, BnaA02g03260D, BnaA02g05470D,
BnaA02g07060D, BnaA02g08330D, BnaA02g08910D, BnaA02g09290D, BnaA02g09510D, BnaA02g09670D, BnaA02g09980D, BnaA02g10800D, BnaA02g12360D, BnaA02g14280D, BnaA02g14860D, BnaA02g16290D, BnaA02g16670D, BnaA02g18440D, BnaA02g18670D, BnaA02g19850D, BnaA02g24780D, BnaA02g25600D, BnaA02g25610D, BnaA02g25620D, BnaA02g26430D, BnaA02g26510D, BnaA02g26560D, BnaA02g26570D, BnaA02g26990D,
BnaA02g28030D, BnaA02g28850D, BnaA02g31670D, BnaA02g33090D, BnaA02g33510D, BnaA02g33630D, BnaA02g34300D, BnaA02g34310D, BnaA02g34770D, BnaA02g35410D, BnaA02g35420D, BnaA02g35540D, BnaA02g36120D, BnaA02g36310D, BnaA02g36860D, BnaA03g00650D, BnaA03g01310D, BnaA03g01320D, BnaA03g01440D, BnaA03g02350D, BnaA03g02490D, BnaA03g03950D, BnaA03g03970D, BnaA03g04970D, BnaA03g09360D,
BnaA03g11200D, BnaA03g11210D, BnaA03g11260D, BnaA03g11360D, BnaA03g11830D, BnaA03g12330D, BnaA03g12340D, BnaA03g12370D, BnaA03g12510D, BnaA03g13010D, BnaA03g13630D, BnaA03g15490D, BnaA03g16530D, BnaA03g16600D, BnaA03g16730D, BnaA03g18150D, BnaA03g19780D, BnaA03g21700D, BnaA03g23940D, BnaA03g24360D, BnaA03g24450D, BnaA03g26600D, BnaA03g29040D, BnaA03g29360D, BnaA03g29370D,
BnaA03g29540D, BnaA03g29550D, BnaA03g30380D, BnaA03g30490D, BnaA03g30500D, BnaA03g30540D, BnaA03g30570D, BnaA03g31000D, BnaA03g31220D, BnaA03g32180D, BnaA03g32190D, BNAA03G32540D, BnaA03g32750D, BnaA03g33260D, BnaA03g33390D, BnaA03g34870D, BnaA03g34950D, BnaA03g36030D, BnaA03g36040D, BnaA03g36920D, BnaA03g40160D, BnaA03g41730D, BnaA03g42630D, BnaA03g43190D, BNAA03G43310D,
BnaA03g43400D, BnaA03g43410D, BnaA03g45700D, BnaA03g48350D, BnaA03g50940D, BnaA03g52660D, BnaA03g53750D, BnaA03g55720D, BnaA03g57140D, BnaA03g58290D, BnaA03g59470D, BnaA03g59780D, BnaA03g59890D, BnaA03g60750D, BnaA03g60760D, BnaA04g01580D, BnaA04g01870D, BnaA04g07140D, BnaA04g11060D, BnaA04g12100D, BnaA04g14510D, BnaA04g16760D, BnaA04g19630D, BnaA04g19680D, BnaA04g19990D,
BnaA04g23440D, BnaA04g23450D, BnaA04g25610D, BnaA04g25770D, BnaA04g26350D, BnaA04g26400D, BnaA04g27320D, BnaA04g28020D, BnaA04g28780D, BnaA04g28870D, BnaA04g29000D, BnaA04g29470D, BnaA05g00220D, BnaA05g00230D, BnaA05g00510D, BnaA05g01570D, BnaA05g01740D, BnaA05g03820D, BnaA05g03830D, BnaA05g04180D, BnaA05g04650D, BnaA05g04660D, BnaA05g05090D, BnaA05g05800D, BnaA05g07090D,
BnaA05g07620D, BnaA05g08100D, BnaA05g08920D, BnaA05g09040D, BnaA05g10100D, BnaA05g10640D, BnaA05g10960D, BnaA05g14610D, BnaA05g15310D, BnaA05g15780D, BnaA05g16150D, BnaA05g18250D, BnaA05g18370D, BnaA05g18510D, BnaA05g21360D, BnaA05g22590D, BnaA05g23930D, BnaA05g24360D, BnaA05g25360D, BnaA05g25710D, BnaA05g27600D, BnaA05g27610D, BnaA05g28120D, BnaA05g28660D, BnaA05g28800D,
BnaA05g28810D, BnaA05g29090D, BnaA05g29470D, BnaA05g30300D, BnaA05g31480D, BnaA05g31520D, BnaA05g32300D, BnaA05g32620D, BnaA05g34970D, BnaA05g36640D, BnaA05g36840D, BnaA06g00230D, BnaA06g00710D, BnaA06g00720D, BnaA06g01030D, BnaA06g01040D, BnaA06g01470D, BnaA06g02090D, BnaA06g03900D, BnaA06g05070D, BnaA06g05580D, BnaA06g06560D, BnaA06g06660D, BnaA06g08030D, BnaA06g08700D,
BnaA06g08990D, BnaA06g09170D, BnaA06g09720D, BnaA06g09910D, BnaA06g09920D, BNAA06G10310D, BnaA06g11690D, BnaA06g12110D, BnaA06g12610D, BnaA06g12670D, BnaA06g12890D, BnaA06g13690D, BnaA06g14210D, BnaA06g14750D, BnaA06g15130D, BnaA06g15470D, BnaA06g15660D, BnaA06g15670D, BnaA06g20520D, BnaA06g21390D, BnaA06g21440D, BnaA06g22300D, BnaA06g23030D, BnaA06g23050D, BnaA06g23240D,
BnaA06g23300D, BNAA06G23310D, BnaA06g24360D, BnaA06g25260D, BnaA06g26180D, BnaA06g27100D, BnaA06g28120D, BnaA06g30060D, BnaA06g32180D, BnaA06g32520D, BnaA06g32530D, BnaA06g33110D, BnaA06g33420D, BnaA06g33660D, BnaA06g34010D, BnaA06g34240D, BnaA06g34670D, BnaA06g34680D, BnaA06g35350D, BnaA06g35870D, BnaA06g36030D, BnaA06g36230D, BnaA06g36600D, BnaA06g36940D, BnaA06g37120D,
BnaA06g37530D, BnaA06g38030D, BnaA06g40050D, BnaA06g40620D, BnaA07g01120D, BnaA07g01500D, BnaA07g04230D, BnaA07g04620D, BnaA07g06390D, BnaA07g06400D, BnaA07g08980D, BnaA07g09770D, BnaA07g10090D, BnaA07g10790D, BnaA07g12660D, BnaA07g12670D, BnaA07g12890D, BnaA07g14040D, BnaA07g15940D, BnaA07g18390D, BnaA07g18630D, BnaA07g19740D, BnaA07g19980D, BnaA07g19990D, BnaA07g20010D,
BnaA07g20860D, BnaA07g21740D, BnaA07g22050D, BnaA07g22500D, BnaA07g23570D, BnaA07g23580D, BnaA07g24910D, BnaA07g24920D, BnaA07g26590D, BnaA07g27920D, BnaA07g27930D, BnaA07g28820D, BnaA07g29800D, BnaA07g30110D, BnaA07g30820D, BnaA07g31830D, BnaA07g32240D, BnaA07g32350D, BnaA07g32410D, BnaA07g32830D, BnaA07g33530D, BnaA07g34630D, BnaA07g35390D, BnaA07g36190D, BnaA07g37640D,
BnaA07g38880D, BnaA08g00600D, BnaA08g00940D, BnaA08g02570D, BnaA08g03260D, BnaA08g04730D, BnaA08g07230D, BnaA08g10770D, BnaA08g10950D, BnaA08g12430D, BnaA08g13100D, BnaA08g14270D, BnaA08g15370D, BnaA08g15500D, BnaA08g17420D, BNAA08G18080D, BnaA08g20820D, BnaA08g22040D, BnaA08g24120D, BnaA08g24480D, BNAA08G24590D, BnaA08g24770D, BnaA08g25080D, BnaA08g25090D, BnaA08g25550D,
BNAA08G26230D, BnaA08g26810D, BnaA08g27830D, BnaA08g29050D, BnaA08g29160D, BnaA08g30290D, BnaA08g30810D, BnaA08g31600D, BnaA09g01070D, BnaA09g01250D, BnaA09g01770D, BnaA09g01820D, BnaA09g02400D, BnaA09g03580D, BnaA09g04450D, BnaA09g05400D, BnaA09g06780D, BnaA09g08800D, BnaA09g09010D, BnaA09g09170D, BnaA09g09770D, BnaA09g10190D, BnaA09g11320D, BnaA09g11330D, BnaA09g12640D,
BnaA09g17920D, BnaA09g19120D, BnaA09g19470D, BnaA09g19510D, BnaA09g19520D, BnaA09g21100D, BnaA09g22580D, BnaA09g22800D, BNAA09G23980D, BNAA09G29880D, BnaA09g30030D, BnaA09g30570D, BnaA09g31090D, BnaA09g31410D, BnaA09g32130D, BnaA09g32370D, BnaA09g33120D, BnaA09g33980D, BnaA09g35660D, BnaA09g36250D, BnaA09g38040D, BnaA09g38350D, BnaA09g40580D, BnaA09g40810D, BnaA09g42200D,
BnaA09g43130D, BnaA09g43310D, BnaA09g43320D, BnaA09g43640D, BnaA09g43720D, BNAA09G43730D, BnaA09g44420D, BnaA09g44970D, BnaA09g45330D, BnaA09g47170D, BnaA09g47500D, BnaA09g49300D, BnaA09g50970D, BnaA09g51580D, BnaA09g52820D, BnaA09g53560D, BNAA09G54140D, BnaA09g54150D, BnaA09g56020D, BnaA09g56030D, BnaA09g56360D, BnaA10g00490D, BnaA10g01100D, BnaA10g02130D, BnaA10g03070D,
BnaA10g03080D, BnaA10g03170D, BnaA10g04680D, BnaA10g06250D, BnaA10g06280D, BnaA10g06640D, BnaA10g07420D, BnaA10g09550D, BnaA10g09920D, BnaA10g10810D, BnaA10g11110D, BnaA10g12150D, BnaA10g12410D, BnaA10g12650D, BnaA10g12660D, BnaA10g12730D, BnaA10g14330D, BnaA10g14340D, BnaA10g16720D, BNAA10G19110D, BnaA10g19270D, BnaA10g19290D, BnaA10g19720D, BnaA10g20290D, BnaA10g20370D,
BnaA10g22110D, BnaA10g22120D, BnaA10g22360D, BnaA10g22910D, BnaA10g22920D, BnaA10g23340D, BnaA10g23350D, BnaA10g23360D, BnaA10g24370D, BnaA10g24780D, BnaA10g25170D, BnaA10g25180D, BnaA10g25330D, BnaA10g27000D, BnaA10g27470D, BnaA10g27960D, BnaA10g28770D, BnaA10g29820D, BnaA10g30190D, BnaAnng02240D, BnaAnng02730D, BnaAnng04690D, BnaAnng04840D, BnaAnng06280D, BnaAnng06290D,
BnaAnng08250D, BnaAnng08540D, BnaAnng12650D, BnaAnng12660D, BnaAnng14000D, BnaAnng14400D, BnaAnng16970D, BnaAnng18980D, BnaAnng20390D, BnaAnng20870D, BnaAnng21040D, BnaAnng21680D, BnaAnng22790D, BnaAnng22800D, BnaAnng23280D, BnaAnng25320D, BnaAnng25340D, BnaAnng25350D, BnaAnng26270D, BnaAnng31010D, BnaAnng31640D, BnaAnng32500D, BnaAnng35630D, BnaAnng35670D, BnaAnng36200D,
BnaAnng39450D, BnaAnng40640D, BnaAnng41140D, BnaC01g00790D, BnaC01g00880D, BnaC01g01350D, BnaC01g01790D, BnaC01g01900D, BnaC01g02620D, BnaC01g03710D, BnaC01g04090D, BnaC01g04970D, BnaC01g07230D, BnaC01g07630D, BnaC01g07890D, BnaC01g08430D, BnaC01g08740D, BnaC01g08780D, BnaC01g09930D, BNAC01G10370D, BnaC01g11810D, BnaC01g12700D, BnaC01g13700D, BnaC01g13770D, BnaC01g14420D,
BnaC01g16960D, BNAC01G17170D, BnaC01g17950D, BnaC01g18740D, BnaC01g20030D, BnaC01g21160D, BnaC01g22200D, BnaC01g22850D, BnaC01g29840D, BNAC01G32970D, BnaC01g33020D, BnaC01g34000D, BNAC01G34970D, BnaC01g37190D, BnaC01g38160D, BnaC01g38310D, BnaC01g39000D, BnaC01g39710D, BnaC01g40790D, BnaC01g42180D, BnaC01g44130D, BnaC01g44170D, BnaC01g44750D, BnaC02g00010D, BnaC02g00150D,
BnaC02g00370D, BnaC02g00490D, BnaC02g01690D, BnaC02g03690D, BnaC02g03730D, BnaC02g04700D, BnaC02g05220D, BnaC02g06870D, BnaC02g06880D, BnaC02g08340D, BnaC02g08730D, BnaC02g09620D, BnaC02g11400D, BnaC02g11460D, BnaC02g12660D, BNAC02G12940D, BnaC02g13310D, BnaC02g15840D, BnaC02g19150D, BnaC02g19160D, BnaC02g20930D, BnaC02g21550D, BnaC02g21770D, BNAC02G23220D, BnaC02g23920D,
BnaC02g24140D, BnaC02g31010D, BnaC02g31540D, BnaC02g32040D, BnaC02g33250D, BnaC02g33400D, BnaC02g33420D, BnaC02g34180D, BnaC02g34560D, BnaC02g34780D, BnaC02g34800D, BnaC02g35730D, BnaC02g36060D, BnaC02g36500D, BnaC02g43220D, BnaC02g43230D, BnaC02g43590D, BnaC02g43870D, BnaC02g44400D, BnaC02g44620D, BnaC02g44630D, BnaC02g44850D, BnaC02g48430D, BnaC03g01650D, BnaC03g01740D,
BnaC03g02990D, BnaC03g03570D, BnaC03g03810D, BnaC03g04530D, BnaC03g05580D, BnaC03g06300D, BnaC03g06570D, BnaC03g09470D, BnaC03g09580D, BnaC03g11840D, BnaC03g11990D, BnaC03g14030D, BnaC03g14040D, BnaC03g14220D, BnaC03g14540D, BnaC03g14550D, BnaC03g14560D, BnaC03g15120D, BnaC03g15390D, BnaC03g15870D, BnaC03g16530D, BnaC03g18700D, BnaC03g20020D, BnaC03g21670D, BnaC03g21970D,
BnaC03g22330D, BnaC03g24970D, BnaC03g24980D, BnaC03g25770D, BnaC03g28970D, BnaC03g30610D, BnaC03g31480D, BnaC03g31570D, BnaC03g33040D, BnaC03g33930D, BnaC03g34410D, BnaC03g34640D, BnaC03g34650D, BnaC03g34800D, BnaC03g34810D, BnaC03g35520D, BnaC03g35720D, BnaC03g35800D, BnaC03g35810D, BnaC03g35880D, BnaC03g35950D, BnaC03g36330D, BnaC03g36540D, BnaC03g36570D, BnaC03g37470D,
BnaC03g37480D, BnaC03g37850D, BnaC03g38350D, BnaC03g39470D, BnaC03g40610D, BnaC03g40700D, BnaC03g41750D, BnaC03g42240D, BnaC03g42610D, BNAC03G43110D, BnaC03g45350D, BnaC03g45850D, BnaC03g46020D, BnaC03g49110D, BnaC03g50010D, BnaC03g50020D, BnaC03g50390D, BnaC03g51440D, BnaC03g52060D, BnaC03g52120D, BNAC03G52330D, BnaC03g58730D, BnaC03g59020D, BnaC03g59590D, BnaC03g59860D,
BnaC03g61880D, BnaC03g65680D, BnaC03g67540D, BnaC03g67870D, BnaC03g69120D, BnaC03g69200D, BnaC03g69210D, BnaC03g70390D, BnaC03g73100D, BnaC03g73740D, BnaC03g73810D, BnaC03g75110D, BnaC03g77950D, BnaC03g77960D, BnaC03g78260D, BnaC04g00110D, BnaC04g00120D, BnaC04g01060D, BnaC04g01400D, BnaC04g01750D, BnaC04g01760D, BnaC04g02470D, BnaC04g03360D, BnaC04g03580D, BnaC04g04130D,
BnaC04g04140D, BnaC04g04700D, BnaC04g08510D, BnaC04g09130D, BnaC04g10330D, BnaC04g11020D, BnaC04g11250D, BnaC04g11520D, BnaC04g11530D, BnaC04g11540D, BnaC04g11550D, BnaC04g14780D, BnaC04g15640D, BnaC04g16220D, BnaC04g17670D, BnaC04g18150D, BnaC04g18160D, BnaC04g22160D, BnaC04g22650D, BnaC04g25280D, BnaC04g29350D, BnaC04g32220D, BnaC04g32570D, BnaC04g35920D, BnaC04g36290D,
BnaC04g37760D, BnaC04g40850D, BnaC04g42000D, BnaC04g42720D, BnaC04g44010D, BnaC04g44070D, BnaC04g44380D, BnaC04g44720D, BnaC04g45020D, BnaC04g47320D, BnaC04g48520D, BnaC04g50390D, BnaC04g50400D, BnaC04g50470D, BnaC04g50480D, BnaC04g51380D, BnaC04g52010D, BnaC04g52450D, BnaC05g00800D, BnaC05g01200D, BnaC05g02140D, BnaC05g02510D, BnaC05g02540D, BNAC05G02940D, BnaC05g02950D,
BnaC05g03680D, BnaC05g04750D, BnaC05g07480D, BnaC05g08230D, BnaC05g08940D, BnaC05g10000D, BnaC05g10590D, BnaC05g10620D, BnaC05g10640D, BnaC05g12320D, BnaC05g13810D, BnaC05g13820D, BnaC05g13850D, BnaC05g13920D, BnaC05g15010D, BnaC05g15270D, BnaC05g15950D, BnaC05g16260D, BnaC05g16470D, BNAC05G16650D, BnaC05g16890D, BnaC05g17090D, BnaC05g17580D, BnaC05g18000D, BnaC05g18030D,
BnaC05g18110D, BnaC05g18520D, BnaC05g22730D, BnaC05g26650D, BnaC05g26660D, BnaC05g26670D, BnaC05g27170D, BnaC05g27400D, BnaC05g29500D, BNAC05G31630D, BnaC05g33110D, BnaC05g34110D, BnaC05g34750D, BNAC05G35880D, BnaC05g38370D, BnaC05g38570D, BnaC05g38840D, BnaC05g39630D, BnaC05g40150D, BnaC05g40400D, BnaC05g40710D, BnaC05g40720D, BnaC05g42050D, BnaC05g42670D, BnaC05g43110D,
BnaC05g43270D, BnaC05g43280D, BnaC05g43820D, BnaC05g44080D, BnaC05g44670D, BnaC05g44840D, BnaC05g45080D, BnaC05g46100D, BnaC05g47780D, BnaC05g49770D, BnaC05g50020D, BnaC05g50160D, BnaC05g51820D, BnaC05g52220D, BnaC05g52240D, BnaC06g01480D, BnaC06g02440D, BnaC06g02800D, BnaC06g05650D, BNAC06G06570D, BnaC06g07460D, BnaC06g07800D, BnaC06g09480D, BnaC06g10480D, BnaC06g10570D,
BnaC06g15890D, BnaC06g16580D, BnaC06g17370D, BnaC06g17710D, BnaC06g18730D, BnaC06g18740D, BnaC06g19440D, BnaC06g20230D, BnaC06g20720D, BnaC06g23390D, BnaC06g24220D, BnaC06g25570D, BnaC06g25580D, BnaC06g26620D, BnaC06g27690D, BNAC06G30550D, BnaC06g30560D, BnaC06g31870D, BnaC06g32330D, BnaC06g32460D, BnaC06g33010D, BnaC06g34320D, BnaC06g34870D, BnaC06g35710D, BnaC06g36760D,
BnaC06g36790D, BnaC06g36800D, BnaC06g36870D, BnaC06g37330D, BnaC06g38380D, BNAC06G38650D, BnaC06g38750D, BnaC06g39430D, BnaC06g39440D, BnaC06g40470D, BnaC06g42800D, BnaC06g43690D, BnaC07g00380D, BnaC07g00390D, BnaC07g01060D, BnaC07g01630D, BnaC07g03360D, BnaC07g04020D, BnaC07g04620D, BnaC07g05020D, BnaC07g05460D, BnaC07g05470D, BnaC07g07550D, BnaC07g08490D, BnaC07g08810D,
BnaC07g09540D, BnaC07g12190D, BnaC07g13530D, BnaC07g14190D, BNAC07G17270D, BnaC07g17400D, BnaC07g19040D, BNAC07G19550D, BnaC07g19570D, BnaC07g19740D, BnaC07g20410D, BNAC07G21730D, BNAC07G21850D, BnaC07g21860D, BnaC07g21900D, BnaC07g22030D, BnaC07g22880D, BnaC07g23560D, BnaC07g23570D, BnaC07g24220D, BnaC07g24910D, BnaC07g26120D, BnaC07g29020D, BnaC07g30550D, BnaC07g30800D,
BnaC07g31810D, BnaC07g32810D, BnaC07g33730D, BnaC07g33860D, BnaC07g33870D, BnaC07g34290D, BnaC07g34760D, BnaC07g35290D, BnaC07g35740D, BnaC07g35750D, BnaC07g36750D, BnaC07g37820D, BnaC07g37830D, BnaC07g38940D, BnaC07g38950D, BnaC07g39020D, BnaC07g41630D, BnaC07g42200D, BnaC07g43660D, BnaC07g44380D, BnaC07g44390D, BnaC07g45040D, BnaC07g45380D, BnaC07g45390D, BnaC07g45400D,
BnaC07g49060D, BnaC07g49070D, BnaC07g49550D, BNAC08G00630D, BnaC08g01490D, BnaC08g01500D, BnaC08g01780D, BnaC08g02780D, BnaC08g03400D, BnaC08g03410D, BnaC08g04640D, BnaC08g05120D, BnaC08g07200D, BnaC08g08040D, BnaC08g09120D, BnaC08g09130D, BnaC08g10820D, BnaC08g11050D, BnaC08g13470D, BNAC08G15750D, BnaC08g16420D, BnaC08g17690D, BnaC08g18050D, BNAC08G18840D, BnaC08g22140D,
BnaC08g23140D, BnaC08g24770D, BnaC08g24840D, BnaC08g24940D, BnaC08g27560D, BnaC08g27880D, BnaC08g29450D, BnaC08g29470D, BnaC08g30010D, BnaC08g30610D, BnaC08g33310D, BnaC08g34640D, BnaC08g36420D, BnaC08g36980D, BnaC08g37220D, BnaC08g37460D, BnaC08g38420D, BnaC08g41290D, BnaC08g41780D, BnaC08g42320D, BnaC08g43020D, BnaC08g47620D, BnaC08g49530D, BnaC08g49540D, BnaC09g00400D,
BnaC09g00630D, BnaC09g00970D, BnaC09g01260D, BnaC09g02020D, BnaC09g03900D, BnaC09g04330D, BnaC09g05250D, BnaC09g06300D, BnaC09g11760D, BnaC09g11770D, BnaC09g13750D, BnaC09g17560D, BnaC09g18580D, BnaC09g18790D, BnaC09g19270D, BnaC09g19540D, BnaC09g19710D, BnaC09g20330D, BnaC09g20340D, BnaC09g21060D, BnaC09g21950D, BnaC09g21960D, BnaC09g21970D, BnaC09g21990D, BnaC09g22200D,
BnaC09g23440D, BnaC09g23690D, BnaC09g24190D, BnaC09g29420D, BnaC09g29540D, BnaC09g31440D, BnaC09g31600D, BnaC09g32370D, BnaC09g33290D, BnaC09g34370D, BnaC09g35320D, BnaC09g36680D, BnaC09g36690D, BnaC09g39740D, BnaC09g39960D, BnaC09g43310D, BnaC09g43680D, BnaC09g45460D, BnaC09g45810D, BnaC09g46870D, BnaC09g46960D, BnaC09g47110D, BnaC09g47450D, BnaC09g47460D, BNAC09G48970D,
BnaC09g50110D, BnaC09g52040D, BnaC09g52590D, BnaC09g52600D, BnaC09g53450D, BnaC09g54740D, BnaCnng00390D, BnaCnng00520D, BnaCnng00530D, BnaCnng01620D, BnaCnng01640D, BnaCnng03320D, BnaCnng03750D, BnaCnng03810D, BnaCnng05650D, BnaCnng05660D, BnaCnng09620D, BnaCnng12850D, BnaCnng12980D, BnaCnng13480D, BnaCnng13910D, BnaCnng16180D, BNACNNG16190D, BnaCnng16630D, BNACNNG17030D,
BnaCnng18830D, BnaCnng20180D, BnaCnng20510D, BnaCnng22080D, BNACNNG22440D, BnaCnng22660D, BnaCnng23430D, BnaCnng23470D, BnaCnng23800D, BnaCnng24900D, BnaCnng26420D, BnaCnng26560D, BnaCnng29760D, BnaCnng31270D, BnaCnng31280D, BnaCnng31530D, BnaCnng32080D, BnaCnng32550D, BnaCnng32590D, BnaCnng32600D, BnaCnng32700D, BnaCnng32730D, BnaCnng34390D, BNACNNG34710D, BnaCnng36380D,
BnaCnng36910D, BnaCnng37010D, BnaCnng37020D, BnaCnng38450D, BnaCnng38860D, BnaCnng39960D, BnaCnng41110D, BnaCnng43250D, BnaCnng44620D, BnaCnng44740D, BnaCnng45460D, BNACNNG45590D, BnaCnng48860D, BNACNNG49520D, BnaCnng49530D, BnaCnng52140D, BnaCnng52800D, BnaCnng53430D, BnaCnng55160D, BnaCnng55500D, BnaCnng55680D, BnaCnng56570D, BnaCnng60160D, BnaCnng62130D, BnaCnng63170D,
BnaCnng66600D, BnaCnng66760D, BnaCnng69080D, BnaCnng71620D, BnaCnng71850D, BnaCnng71990D, BnaCnng73030D, BnaCnng74580D, BnaCnng74670D, BnaCnng76290D, BnaCnng76650D, BnaUnng01830D, BnaUnng01930D, BnaUnng02260D, BnaUnng04610D
